Redox homeostasis > low-molecular-weight scavengers > ascorbate biosynthesis > GDP-D-mannose-epimerase (GME)
Arabidopsis thaliana, MapMan bin assignment (Mercator4 X4, Ensembl Plants 39)

Identifier: 10.3.1.4
Parent bin: Redox homeostasis > low-molecular-weight scavengers > ascorbate biosynthesis

Genes assigned to this bin (1):
- GME (GDP-D-mannose 3',5'-epimerase)
